Sec pathway in Ewingella americana B6-1

Genome GCF_014233485.1 (Gammaproteobacteria); 8 of 9 orthologous groups present.

- SecA, Preprotein translocase subunit SecA (COG0653): GXP68_RS17415 (WP_034787196.1, 907 aa)
- SecB, Preprotein translocase subunit SecB (COG1952): GXP68_RS20760 (WP_034794567.1, 156 aa)
- SecE, Preprotein translocase subunit SecE (COG0690): GXP68_RS19835 (WP_034794996.1, 127 aa)
- SecG, Protein translocase subunit SecG (COG1314): GXP68_RS19220 (WP_034795265.1, 112 aa)
- SecY, Preprotein translocase subunit SecY (COG0201): GXP68_RS01535 (WP_034793668.1, 443 aa)
- Srp, Signal recognition particle GTPase Srp/Ffh (COG0541): GXP68_RS16680 (WP_185688489.1, 453 aa)
- FtsY, Signal recognition particle GTPase FtsY (COG0552): GXP68_RS20160 (WP_185688834.1, 512 aa)
- YidC, Membrane protein insertase Oxa1/YidC/SpoIIIJ (COG0706): GXP68_RS21310 (WP_185688947.1, 544 aa)
Not found in this genome: Oxa1 (COG1422)
